Exchange and demand reactions in Flavobacterium filum DSM 17961
Subsystem of EMBL GEMs Flavobacterium filum DSM 17961, a genome-scale metabolic model of Flavobacterium filum DSM 17961. It holds 124 reactions.

Boundary reactions, extracellular space, both ways: D-Glucose; H2O; H+; L-Leucine; 3-Methylbutanoic acid; L-Alanine; Chloride; 4-Aminobutanoate; Acetaldehyde; Acetate; Phosphate; Adenosine; Ammonium; L-Malate; D-Alanyl-D-alanine; L-Asparagine; D-Alanine; L-Glutamine; L-Arginine; Maltose; Amylose (n=300 repeat units, alpha-1,4-glc); N-Acetyl-D-glucosamine(anhydrous)N-Acetylmuramic acid; Fe3+; L-Lysine; Ornithine; L-Aspartate; Arsenite; Arsenate; Potassium; Methanol; Butyrate (n-C4:0); Benzoate; Calcium; Citrate; Magnesium; Mn2+; Co2+; Zinc; Formate; Oxalate; CO2; Coprogen; Coprogen unloaded (no Fe(III)); Cytosine; Cu2+; Cu+; O2; L-Glutamate; Cytidine; Deoxyadenosine; Decanoate (n-C10:0); Deoxycytidine; D-Lactate; D-Serine; Deoxyuridine; Phosphoethanolamine KDO(2)-lipid (A); Octadecanoate (n-C18:0); Ethanolamine; Ethanol; H2; Fe2+; Enterochelin; Fe-enterobactin; D-Glucose 1-phosphate; Sn-Glycero-3-phosphoethanolamine; Alpha-D-Galactose 1-phosphate; D-Galactose; Galactitol; Reduced glutathione; D-Glucuronate; Beta-1,3/1,4-glucan (Barley, n=6, Glc beta1->3,4 Glc); Beta-1,3/1,4-glucan (Barley, n=4, Glc beta1->3,4 Glc); D-Glyceraldehyde; Glycogen (n=1500 repeat units) (glc alpha 1,4/6 glc); Glycerol; 4-Amino-4-deoxy-L-arabinose modified core oligosaccharide lipid A (G. metallireducens, variant 2); Oxidized glutathione; Hydrogen peroxide; Guanine; Hydrogen sulfide; L-Histidine; 4-Hydroxyphenylacetate; Hypoxanthine; Hexanoate (n-C6:0); Isobutyrate; L-Isoleucine; Myo-Inositol; KDO(2)-lipid IV(A); Lactose; L-alanine-D-glutamate; L-Lactate; Laminaribiose; Laminarin (n=30 repeat units, beta -1,3 glc); Maltoheptaose; Mannotetraose; Melibiose; Molybdate; Undecaprenyl diphosphate; Nicotinate; Nitrite; Nitrate; Uridine; Undecaprenyl diphosphate galactose-rhamnose-mannose-abequose-acetyl; Octanoate (n-C8:0); Phenylacetic acid; Propionate (n-C3:0); L-Prolinylglycine; Pyridoxine; Pyruvate; Sulfate; L-Valine; Urea; Salmochelin-S4-Fe-III; Salmochelin-S4; D-Sorbitol; Sulfur; Thiamin; Thymidine; Toluene; Trehalose; Undecaprenyl phosphate; Xanthosine.
Boundary reactions, cytosol, leaves the system: Bis-molybdopterin guanine dinucleotide; Heme O.